Pentose and glucuronate interconversion in Actinoplanes utahensis

Class: Carbohydrate metabolism. Proteins placed by automatic annotation (unreviewed entries).

Member: glucuronate isomerase (EC 5.3.1.12). Genes: uxaC (MB27_28730, A0A0A6UJC8)
  D-glucuronate = D-fructuronate [RHEA:13049]
  aldehydo-D-galacturonate = keto-D-tagaturonate [RHEA:27702]
